Organism: Bifidobacterium breve 689b
Source: Bifidobacterium_breve_689b_PGDB PathoLogic 1.0 (computationally predicted pathway/genome database)

Reactions in order:
1. α-D-glucose 6-phosphate <=> β-D-fructofuranose 6-phosphate (EC 5.3.1.9)
   enzyme: Glucose-6-phosphate isomerase, encoded by pgi (KFKCNJGC_00410)
2. β-D-fructofuranose 6-phosphate + L-glutamine <=> D-glucosamine 6-phosphate + L-glutamate (EC 2.6.1.16)
   enzyme: Glutamine--fructose-6-phosphate aminotransferase [isomerizing], encoded by glmS (KFKCNJGC_00510)
3. D-glucosamine 6-phosphate <=> α-D-glucosamine 1-phosphate (EC 5.4.2.10)
   enzyme: Phosphoglucosamine mutase, encoded by glmM (KFKCNJGC_00498)
4. acetyl-CoA + α-D-glucosamine 1-phosphate => N-acetyl-α-D-glucosamine 1-phosphate + coenzyme A + H+ (EC 2.3.1.157)
   no enzyme is linked to this step in the database
5. UTP + N-acetyl-α-D-glucosamine 1-phosphate + H+ => UDP-N-acetyl-α-D-glucosamine + diphosphate (EC 2.7.7.23)
   no enzyme is linked to this step in the database

Genes (3): pgi, glmS, glmM

The pathway described above is: UDP-N-acetyl-D-glucosamine biosynthesis I

Identifier: UDPNAGSYN-PWY
Synonyms: UDP-N-acetyl-D-glucosamine biosynthesis
Pathway class: UDP-N-acetyl-D-glucosamine Biosynthesis
Evidence: computational
